Fatty acid biosynthesis in Pseudonocardia hydrocarbonoxydans

Class: Lipid metabolism. Proteins placed by automatic annotation (unreviewed entries).

Member: beta-ketoacyl-[acyl-carrier-protein] synthase III (EC 2.3.1.180). Genes: fabH_1 (PHY01_19620, A0A4Y3WPC3)
  malonyl-[ACP] + acetyl-CoA + H(+) = 3-oxobutanoyl-[ACP] + CO2 + CoA [RHEA:12080]
Other members. Genes: PHY01_20100 (A0A4Y3WLA2), acpP (PHY01_19610, A0A4Y3WMH6)
